Pathway: Citrate cycle (TCA cycle) - Planococcus daihaiensis
KEGG pathway pdai00020
Organism: Planococcus daihaiensis (Prokaryotes > Bacteria > Bacilli > Planococcus)
The steps and any description are KEGG's general ones. This genome's genes are matched to them by orthology.
Only part of this genome's gene assignments is listed here.
Class: Metabolism > Carbohydrate metabolism

Reactions:
- Isocitrate <=> Oxalosuccinate. Isocitrate + NADP+ <=> Oxalosuccinate + NADPH + H+ (R01899, EC 1.1.1.42). Catalysed by isocitrate dehydrogenase: icd (DHX103_14680).
- Oxalosuccinate <=> 2-Oxoglutarate. Oxalosuccinate <=> 2-Oxoglutarate + CO2 (R00268, EC 1.1.1.42). Catalysed by isocitrate dehydrogenase: icd.
- Enzyme N6-(dihydrolipoyl)lysine <=> Enzyme N6-(lipoyl)lysine. Enzyme N6-(dihydrolipoyl)lysine + NAD+ <=> Enzyme N6-(lipoyl)lysine + NADH + H+ (R07618, EC 1.8.1.4). Catalysed by dihydrolipoyl dehydrogenase: lpdA (DHX103_02240).
- Succinyl-CoA <=> Succinate. ATP + Succinate + CoA <=> ADP + Orthophosphate + Succinyl-CoA (R00405, EC 6.2.1.5). Catalysed by succinyl-CoA synthetase alpha subunit: sucD (DHX103_01585); succinyl-CoA synthetase beta subunit: sucC (DHX103_01590).
- Fumarate <=> (S)-Malate. (S)-Malate <=> Fumarate + H2O (R01082, EC 4.2.1.2). Catalysed by fumarate hydratase, class II: fumC (DHX103_09735).
- Pyruvate => Oxaloacetate. ATP + Pyruvate + HCO3- <=> ADP + Orthophosphate + Oxaloacetate (R00344, EC 6.4.1.1). Catalysed by pyruvate carboxylase: pyc (DHX103_02160).
